Polypeptide chain elongation in Kaistella carnis

Class: Protein biosynthesis. Proteins placed by automatic annotation (unreviewed entries).

Other members. Genes: efp (EIB73_13715, A0A3G8XQV0)
